Fatty acid degradation - Lysinibacillus pakistanensis
KEGG pathway lpak00071
Organism: Lysinibacillus pakistanensis (Prokaryotes > Bacteria > Bacilli > Lysinibacillus)
The steps and any description are KEGG's general ones. This genome's genes are matched to them by orthology.
Class: Metabolism > Lipid metabolism

beta-Oxidation (module M00087, complete in this genome):
1. Palmitoyl-CoA => trans-Hexadec-2-enoyl-CoA. Palmitoyl-CoA + FAD <=> trans-Hexadec-2-enoyl-CoA + FADH2 (R01279, EC 1.3.8.7). Catalysed by acyl-CoA dehydrogenase: GDS87_02070, GDS87_06470, GDS87_13450.
2. trans-Hexadec-2-enoyl-CoA <=> (S)-3-Hydroxyhexadecanoyl-CoA. (S)-3-Hydroxyhexadecanoyl-CoA <=> trans-Hexadec-2-enoyl-CoA + H2O (R04738, EC 4.2.1.17). Catalysed by enoyl-CoA hydratase: GDS87_17650.
3. (S)-3-Hydroxyhexadecanoyl-CoA <=> 3-Oxopalmitoyl-CoA. (S)-3-Hydroxyhexadecanoyl-CoA + NAD+ <=> 3-Oxopalmitoyl-CoA + NADH + H+ (R04737, EC 1.1.1.35). Catalysed by 3-hydroxyacyl-CoA dehydrogenase: GDS87_19495.
4. 3-Oxopalmitoyl-CoA <=> Tetradecanoyl-CoA + Acetyl-CoA. Tetradecanoyl-CoA + Acetyl-CoA <=> CoA + 3-Oxopalmitoyl-CoA (R03991, EC 2.3.1.16). Catalysed by acetyl-CoA acyltransferase: GDS87_07490, GDS87_19490.
5. Tetradecanoyl-CoA => trans-Tetradec-2-enoyl-CoA. Tetradecanoyl-CoA + FAD <=> trans-Tetradec-2-enoyl-CoA + FADH2 (R03990, EC 1.3.8.7). Catalysed by acyl-CoA dehydrogenase: GDS87_02070, GDS87_06470, GDS87_13450.
6. trans-Tetradec-2-enoyl-CoA <=> (S)-3-Hydroxytetradecanoyl-CoA. (S)-3-Hydroxytetradecanoyl-CoA <=> trans-Tetradec-2-enoyl-CoA + H2O (R04740, EC 4.2.1.17). Catalysed by enoyl-CoA hydratase: GDS87_17650.
7. (S)-3-Hydroxytetradecanoyl-CoA <=> 3-Oxotetradecanoyl-CoA. (S)-3-Hydroxytetradecanoyl-CoA + NAD+ <=> 3-Oxotetradecanoyl-CoA + NADH (R04739, EC 1.1.1.35). Catalysed by 3-hydroxyacyl-CoA dehydrogenase: GDS87_19495.
8. 3-Oxotetradecanoyl-CoA <=> Lauroyl-CoA + Acetyl-CoA. Lauroyl-CoA + Acetyl-CoA <=> CoA + 3-Oxotetradecanoyl-CoA (R03858, EC 2.3.1.16). Catalysed by acetyl-CoA acyltransferase: GDS87_07490, GDS87_19490.
9. Lauroyl-CoA => 2-trans-Dodecenoyl-CoA. Lauroyl-CoA + FAD <=> 2-trans-Dodecenoyl-CoA + FADH2 (R03857, EC 1.3.8.7). Catalysed by acyl-CoA dehydrogenase: GDS87_02070, GDS87_06470, GDS87_13450.
10. 2-trans-Dodecenoyl-CoA <=> (S)-3-Hydroxydodecanoyl-CoA. (S)-3-Hydroxydodecanoyl-CoA <=> 2-trans-Dodecenoyl-CoA + H2O (R04170, EC 4.2.1.17). Catalysed by enoyl-CoA hydratase: GDS87_17650.
11. (S)-3-Hydroxydodecanoyl-CoA <=> 3-Oxododecanoyl-CoA. (S)-3-Hydroxydodecanoyl-CoA + NAD+ <=> 3-Oxododecanoyl-CoA + NADH + H+ (R04741, EC 1.1.1.35). Catalysed by 3-hydroxyacyl-CoA dehydrogenase: GDS87_19495.
12. 3-Oxododecanoyl-CoA <=> Decanoyl-CoA + Acetyl-CoA. Decanoyl-CoA + Acetyl-CoA <=> CoA + 3-Oxododecanoyl-CoA (R04742, EC 2.3.1.16). Catalysed by acetyl-CoA acyltransferase: GDS87_07490, GDS87_19490.
13. Decanoyl-CoA => trans-Dec-2-enoyl-CoA. Decanoyl-CoA + FAD <=> trans-Dec-2-enoyl-CoA + FADH2 (R04754, EC 1.3.8.7). Catalysed by acyl-CoA dehydrogenase: GDS87_02070, GDS87_06470, GDS87_13450.
14. trans-Dec-2-enoyl-CoA <=> (S)-Hydroxydecanoyl-CoA. (S)-Hydroxydecanoyl-CoA <=> trans-Dec-2-enoyl-CoA + H2O (R04744, EC 4.2.1.17). Catalysed by enoyl-CoA hydratase: GDS87_17650.
15. (S)-Hydroxydecanoyl-CoA <=> 3-Oxodecanoyl-CoA. (S)-Hydroxydecanoyl-CoA + NAD+ <=> 3-Oxodecanoyl-CoA + NADH + H+ (R04743, EC 1.1.1.35). Catalysed by 3-hydroxyacyl-CoA dehydrogenase: GDS87_19495.
16. 3-Oxodecanoyl-CoA <=> Octanoyl-CoA + Acetyl-CoA. Octanoyl-CoA + Acetyl-CoA <=> CoA + 3-Oxodecanoyl-CoA (R03778, EC 2.3.1.16). Catalysed by acetyl-CoA acyltransferase: GDS87_07490, GDS87_19490.
17. Octanoyl-CoA => trans-Oct-2-enoyl-CoA. Octanoyl-CoA + FAD <=> trans-Oct-2-enoyl-CoA + FADH2 (R03777, EC 1.3.8.7). Catalysed by acyl-CoA dehydrogenase: GDS87_02070, GDS87_06470, GDS87_13450.
18. trans-Oct-2-enoyl-CoA <=> (S)-3-Hydroxyoctanoyl-CoA. (S)-3-Hydroxyoctanoyl-CoA <=> trans-Oct-2-enoyl-CoA + H2O (R04746, EC 4.2.1.17). Catalysed by enoyl-CoA hydratase: GDS87_17650.
19. (S)-3-Hydroxyoctanoyl-CoA <=> 3-Oxooctanoyl-CoA. (S)-3-Hydroxyoctanoyl-CoA + NAD+ <=> 3-Oxooctanoyl-CoA + NADH + H+ (R04745, EC 1.1.1.35). Catalysed by 3-hydroxyacyl-CoA dehydrogenase: GDS87_19495.
20. 3-Oxooctanoyl-CoA <=> Hexanoyl-CoA + Acetyl-CoA. Hexanoyl-CoA + Acetyl-CoA <=> CoA + 3-Oxooctanoyl-CoA (R04747, EC 2.3.1.16). Catalysed by acetyl-CoA acyltransferase: GDS87_07490, GDS87_19490.
21. Hexanoyl-CoA => trans-Hex-2-enoyl-CoA. Hexanoyl-CoA + FAD <=> trans-Hex-2-enoyl-CoA + FADH2 (R04751, EC 1.3.8.1, 1.3.8.7). Catalysed by butyryl-CoA dehydrogenase: GDS87_02760; acyl-CoA dehydrogenase: GDS87_02070, GDS87_06470, GDS87_13450.
22. trans-Hex-2-enoyl-CoA <=> (S)-Hydroxyhexanoyl-CoA. Reaction R04749. No gene is listed for this step.
23. (S)-Hydroxyhexanoyl-CoA <=> 3-Oxohexanoyl-CoA. (S)-Hydroxyhexanoyl-CoA + NAD+ <=> 3-Oxohexanoyl-CoA + NADH + H+ (R04748, EC 1.1.1.35). Catalysed by 3-hydroxyacyl-CoA dehydrogenase: GDS87_19495.
24. 3-Oxohexanoyl-CoA <=> Butanoyl-CoA + Acetyl-CoA. Acetyl-CoA + Butanoyl-CoA <=> CoA + 3-Oxohexanoyl-CoA (R01177, EC 2.3.1.16, 2.3.1.9). Catalysed by acetyl-CoA C-acetyltransferase: GDS87_01740, GDS87_02745, GDS87_06170; acetyl-CoA acyltransferase: GDS87_07490, GDS87_19490.
25. Butanoyl-CoA => Crotonoyl-CoA. Butanoyl-CoA + FAD <=> FADH2 + Crotonoyl-CoA (R01175, EC 1.3.8.1, 1.3.8.7). Catalysed by butyryl-CoA dehydrogenase: GDS87_02760; acyl-CoA dehydrogenase: GDS87_02070, GDS87_06470, GDS87_13450.
26. Crotonoyl-CoA <=> (S)-3-Hydroxybutanoyl-CoA. (S)-3-Hydroxybutanoyl-CoA <=> Crotonoyl-CoA + H2O (R03026, EC 4.2.1.17). Catalysed by enoyl-CoA hydratase: GDS87_17650.
27. (S)-3-Hydroxybutanoyl-CoA <=> Acetoacetyl-CoA. (S)-3-Hydroxybutanoyl-CoA + NAD+ <=> Acetoacetyl-CoA + NADH + H+ (R01975, EC 1.1.1.35). Catalysed by 3-hydroxyacyl-CoA dehydrogenase: GDS87_19495.
28. Acetoacetyl-CoA <=> Acetyl-CoA. 2 Acetyl-CoA <=> CoA + Acetoacetyl-CoA (R00238, EC 2.3.1.16, 2.3.1.9). Catalysed by acetyl-CoA C-acetyltransferase: GDS87_01740, GDS87_02745, GDS87_06170; acetyl-CoA acyltransferase: GDS87_07490, GDS87_19490.

Further reactions:
  Hexadecanoic acid <=> Palmitoyl-CoA. ATP + Hexadecanoic acid + CoA <=> AMP + Palmitoyl-CoA + Diphosphate (R01280, EC 6.2.1.3). Catalysed by long-chain-fatty-acid---CoA ligase: GDS87_17660, GDS87_20015, GDS87_20975.
  Primary alcohol <=> Aldehyde. Primary alcohol + NAD+ <=> Aldehyde + NADH + H+ (R00623, EC 1.1.1.1). Catalysed by S-(hydroxymethyl)glutathione dehydrogenase / alcohol dehydrogenase: GDS87_19565; alcohol dehydrogenase: GDS87_18150.
  Aldehyde <=> Fatty acid. Aldehyde + NAD+ + H2O <=> Fatty acid + NADH + H+ (R00631, EC 1.2.1.3). Catalysed by aldehyde dehydrogenase (NAD+): GDS87_04010, GDS87_09885.
  Fatty acid => alpha-Hydroxy fatty acid. [Reduced NADPH---hemoprotein reductase] + Fatty acid + Oxygen <=> alpha-Hydroxy fatty acid + [Oxidized NADPH---hemoprotein reductase] + H2O (R04121, EC 1.14.14.1). Catalysed by cytochrome P450 / NADPH-cytochrome P450 reductase: GDS87_12525, GDS87_12840, GDS87_20485.

Compounds on the reference map, across all species:
CoA; Acetyl-CoA; Aldehyde; Butanoyl-CoA; Palmitoyl-CoA; Fatty acid; Primary alcohol; Acyl-carrier protein; Hexadecanoic acid; Acetoacetyl-CoA; Reduced rubredoxin; Oxidized rubredoxin; Glutarate; Hexadecanal; Glutaryl-CoA; Long-chain fatty acid; 1-Hexadecanol; Crotonoyl-CoA; (S)-3-Hydroxybutanoyl-CoA; Alkane; Lauroyl-CoA; Octanoyl-CoA; Tetradecanoyl-CoA; L-Palmitoylcarnitine; 2-trans-Dodecenoyl-CoA; omega-Hydroxy fatty acid; (R)-3-Hydroxybutanoyl-CoA; alpha-Hydroxy fatty acid; (S)-3-Hydroxyhexadecanoyl-CoA; 3-Oxopalmitoyl-CoA; (S)-3-Hydroxytetradecanoyl-CoA; 3-Oxotetradecanoyl-CoA; (S)-3-Hydroxydodecanoyl-CoA; 3-Oxododecanoyl-CoA; (S)-Hydroxydecanoyl-CoA; 3-Oxodecanoyl-CoA; (S)-3-Hydroxyoctanoyl-CoA; 3-Oxooctanoyl-CoA; (S)-Hydroxyhexanoyl-CoA; 3-Oxohexanoyl-CoA; Hexanoyl-CoA; trans-Hex-2-enoyl-CoA; trans-Hexadec-2-enoyl-CoA; trans-Tetradec-2-enoyl-CoA; Decanoyl-CoA; trans-Dec-2-enoyl-CoA; trans-Oct-2-enoyl-CoA; trans,cis-Lauro-2,6-dienoyl-CoA; cis,cis-3,6-Dodecadienoyl-CoA; Long-chain acyl-[acyl-carrier protein]

Modules complete in this genome:
  beta-Oxidation, acyl-CoA synthesis (M00086)
  beta-Oxidation (M00087)

Related pathways:
  Citrate cycle (TCA cycle); Fatty acid biosynthesis; Fatty acid elongation; Glycerolipid metabolism; Glyoxylate and dicarboxylate metabolism; Butanoate metabolism
